Organism: Anaerobacillus alkaliphilus. Proteins placed by automatic annotation (unreviewed entries).

Sub-pathway: (S)-dihydroorotate from bicarbonate
Step 1 of 3: carbamoyl-phosphate synthase (glutamine-hydrolyzing) (EC 6.3.5.5); glutaminase (EC 3.5.1.2). Genes: carA (DS745_18270, A0A4Q0VQ31), carA (DS745_17165, A0A4Q0VQ92)
  hydrogencarbonate + L-glutamine + 2 ATP + H2O = carbamoyl phosphate + L-glutamate + 2 ADP + phosphate + 2 H(+) [RHEA:18633]
  L-glutamine + H2O = L-glutamate + NH4(+) [RHEA:15889]
Step 1 of 3: carbamoyl-phosphate synthase (glutamine-hydrolyzing) (EC 6.3.5.5); carbamoyl-phosphate synthase (ammonia) (EC 6.3.4.16). Genes: carB (DS745_17160, A0A4Q0VNU1), carB (DS745_18265, A0A4Q0VPU8)
  hydrogencarbonate + L-glutamine + 2 ATP + H2O = carbamoyl phosphate + L-glutamate + 2 ADP + phosphate + 2 H(+) [RHEA:18633]
  hydrogencarbonate + NH4(+) + 2 ATP = carbamoyl phosphate + 2 ADP + phosphate + 2 H(+) [RHEA:18029]
Step 2 of 3: aspartate carbamoyltransferase (EC 2.1.3.2). Genes: pyrB (DS745_17175, A0A4Q0VPJ9)
  carbamoyl phosphate + L-aspartate = N-carbamoyl-L-aspartate + phosphate + H(+) [RHEA:20013]
Step 3 of 3: dihydroorotase (EC 3.5.2.3). Genes: pyrC (DS745_17170, A0A4Q0VPC8)
  (S)-dihydroorotate + H2O = N-carbamoyl-L-aspartate + H(+) [RHEA:24296]

Sub-pathway: orotate from (S)-dihydroorotate (NAD(+) route)
Step 1 of 1: dihydroorotate dehydrogenase (NAD(+)) (EC 1.3.1.14). Genes: pyrD (DS745_17150, A0A4V1LG04)
  (S)-dihydroorotate + NAD(+) = orotate + NADH + H(+) [RHEA:13513]
  (S)-dihydroorotate + A = orotate + AH2 [RHEA:18073]

Sub-pathway: UMP from orotate
Step 1 of 2: orotate phosphoribosyltransferase (EC 2.4.2.10). Genes: pyrE (DS745_17140, A0A4Q0VNS5)
  orotidine 5'-phosphate + diphosphate = orotate + 5-phospho-alpha-D-ribose 1-diphosphate [RHEA:10380]
Step 2 of 2: orotidine-5'-phosphate decarboxylase (EC 4.1.1.23). Genes: pyrF (DS745_17145, A0A4Q0VNZ4)
  orotidine 5'-phosphate + H(+) = UMP + CO2 [RHEA:11596]

Not placed at a step:
Other members. Genes: pyrK (DS745_17155, A0A4Q0VQ60)

Pathway: UMP biosynthesis via de novo pathway (pyrimidine metabolism) in Anaerobacillus alkaliphilus.
